A KEGG organism pathway
Organism: Sphaerochaeta pleomorpha (Prokaryotes > Bacteria > Spirochaetota > Sphaerochaeta)
Projected from a reference pathway through KEGG orthologs, so not all of it need apply to this organism.

Reactions:
- Nicotinate D-ribonucleotide <=> Deamino-NAD+. ATP + Nicotinate D-ribonucleotide <=> Diphosphate + Deamino-NAD+ (R03005, EC 2.7.7.18). Catalysed by nicotinate-nucleotide adenylyltransferase: SpiGrapes_2979.
- Deamino-NAD+ => NAD+. ATP + Deamino-NAD+ + L-Glutamine + H2O <=> AMP + Diphosphate + NAD+ + L-Glutamate (R00257, EC 6.3.5.1). Catalysed by NAD+ synthase (glutamine-hydrolysing): SpiGrapes_1198.
- Nicotinate D-ribonucleotide <=> Nicotinate. Nicotinate D-ribonucleotide + Diphosphate + ADP + Orthophosphate <=> Nicotinate + 5-Phospho-alpha-D-ribose 1-diphosphate + ATP + H2O + H+ (R01724, EC 6.3.4.21). Catalysed by nicotinate phosphoribosyltransferase: SpiGrapes_3196.
- Nicotinate D-ribonucleotide => Nicotinate D-ribonucleoside. Nicotinate D-ribonucleotide + H2O <=> Nicotinate D-ribonucleoside + Orthophosphate (R03346, EC 3.1.3.5). Catalysed by 5'/3'-nucleotidase: SpiGrapes_2193; 5'-nucleotidase / UDP-sugar diphosphatase: SpiGrapes_3029.
- Nicotinate D-ribonucleoside <=> Nicotinate. Nicotinate D-ribonucleoside + Orthophosphate <=> Nicotinate + alpha-D-Ribose 1-phosphate + H+ (R02295, EC 2.4.2.1). Catalysed by purine-nucleoside phosphorylase: SpiGrapes_1990; purine-nucleoside phosphorylase: SpiGrapes_0601, SpiGrapes_1063.
- Nicotinamide D-ribonucleotide <=> NAD+. ATP + Nicotinamide D-ribonucleotide <=> Diphosphate + NAD+ (R00137, EC 2.7.7.18). Catalysed by nicotinate-nucleotide adenylyltransferase: SpiGrapes_2979.
- NAD+ => NADP+. ATP + NAD+ <=> ADP + NADP+ (R00104, EC 2.7.1.23). Catalysed by NAD+ kinase: SpiGrapes_0604.
- NAD+ => Nicotinamide. NAD+ + Histone N6-acetyl-L-lysine + H2O <=> Nicotinamide + Histone-L-lysine + O-Acetyl-ADP-ribose + H+ (R10633, EC 2.3.1.286). Catalysed by NAD-dependent protein deacetylase/lipoamidase: SpiGrapes_0378, SpiGrapes_0863.
- NAD+ => Nicotinamide. NAD+ + Protein N6-acetyl-L-lysine + H2O <=> Nicotinamide + Protein lysine + O-Acetyl-ADP-ribose + H+ (R10634, EC 2.3.1.286). Catalysed by NAD-dependent protein deacetylase/lipoamidase: SpiGrapes_0378, SpiGrapes_0863.
- Nicotinamide D-ribonucleotide => Nicotinamide-beta-riboside. Nicotinamide D-ribonucleotide + H2O <=> Nicotinamide-beta-riboside + Orthophosphate (R02323, EC 3.1.3.5). Catalysed by 5'/3'-nucleotidase: SpiGrapes_2193; 5'-nucleotidase / UDP-sugar diphosphatase: SpiGrapes_3029.
- Nicotinamide-beta-riboside <=> Nicotinamide. Nicotinamide-beta-riboside + Orthophosphate <=> Nicotinamide + alpha-D-Ribose 1-phosphate (R02294, EC 2.4.2.1). Catalysed by purine-nucleoside phosphorylase: SpiGrapes_1990; purine-nucleoside phosphorylase: SpiGrapes_0601, SpiGrapes_1063.

This pathway is Nicotinate and nicotinamide metabolism - Sphaerochaeta pleomorpha.
KEGG pathway sgp00760
Class: Metabolism > Metabolism of cofactors and vitamins
